A KEGG organism pathway
Organism: Corynebacterium phocae (Prokaryotes > Bacteria > Actinomycetota > Corynebacterium)
Derived from the reference map by orthology, which does not show that the pathway is active here.

Reaction sequence 1:
Step 1: Phosphoenolpyruvate + CO2 => Oxaloacetate. Orthophosphate + Oxaloacetate <=> H2O + Phosphoenolpyruvate + CO2 (R00345, EC 4.1.1.31). Catalysed by phosphoenolpyruvate carboxylase: CPHO_09935.
Step 2: Oxaloacetate => (S)-Malate. (S)-Malate + NAD+ <=> Oxaloacetate + NADH + H+ (R00342, EC 1.1.1.37). Catalysed by malate dehydrogenase: CPHO_03200.

Reaction sequence 2 (genes listed for only part of it):
Step 1: CO2 + D-Ribulose 1,5-bisphosphate => 3-Phospho-D-glycerate. Reaction R00024. No gene is listed for this step.
Step 2: 3-Phospho-D-glycerate => 3-Phospho-D-glyceroyl phosphate. ATP + 3-Phospho-D-glycerate <=> ADP + 3-Phospho-D-glyceroyl phosphate (R01512, EC 2.7.2.3). Catalysed by phosphoglycerate kinase: pgk (CPHO_05815).
Step 3: 3-Phospho-D-glyceroyl phosphate => D-Glyceraldehyde 3-phosphate. D-Glyceraldehyde 3-phosphate + Orthophosphate + NAD+ <=> 3-Phospho-D-glyceroyl phosphate + NADH + H+ (R01061, EC 1.2.1.12). Catalysed by glyceraldehyde 3-phosphate dehydrogenase (phosphorylating): CPHO_05810, CPHO_08610.
Step 4: D-Glyceraldehyde 3-phosphate <=> Glycerone phosphate (R01015, EC 5.3.1.1). Catalysed by triosephosphate isomerase (TIM): CPHO_05820.
Step 5: D-Glyceraldehyde 3-phosphate + Glycerone phosphate => D-Fructose 1,6-bisphosphate. D-Fructose 1,6-bisphosphate <=> Glycerone phosphate + D-Glyceraldehyde 3-phosphate (R01068, EC 4.1.2.13). Catalysed by fructose-bisphosphate aldolase, class II: CPHO_10990.
Step 6: D-Fructose 1,6-bisphosphate => D-Fructose 6-phosphate. D-Fructose 1,6-bisphosphate + H2O <=> D-Fructose 6-phosphate + Orthophosphate (R00762, EC 3.1.3.11). Catalysed by fructose-1,6-bisphosphatase II: glpX (CPHO_08050).
Step 7: D-Fructose 6-phosphate + D-Glyceraldehyde 3-phosphate <=> D-Erythrose 4-phosphate + D-Xylulose 5-phosphate (R01067, EC 2.2.1.1). Catalysed by transketolase: CPHO_05850.
Step 8: D-Erythrose 4-phosphate + Glycerone phosphate => Sedoheptulose 1,7-bisphosphate. Sedoheptulose 1,7-bisphosphate <=> Glycerone phosphate + D-Erythrose 4-phosphate (R01829, EC 4.1.2.13). Catalysed by fructose-bisphosphate aldolase, class II: CPHO_10990.
Step 9: From the product of step 7: D-Erythrose 4-phosphate + D-Fructose 6-phosphate => Sedoheptulose 7-phosphate + D-Glyceraldehyde 3-phosphate. Sedoheptulose 7-phosphate + D-Glyceraldehyde 3-phosphate <=> D-Erythrose 4-phosphate + D-Fructose 6-phosphate (R08575, EC 2.2.1.2). Catalysed by transaldolase: CPHO_05845.
Step 10: From the product of step 8: Sedoheptulose 1,7-bisphosphate => Sedoheptulose 7-phosphate. Reaction R01845. No gene is listed for this step.
Step 11: Sedoheptulose 7-phosphate + D-Glyceraldehyde 3-phosphate <=> D-Ribose 5-phosphate + D-Xylulose 5-phosphate (R01641, EC 2.2.1.1). Catalysed by transketolase: CPHO_05850.
Step 12: D-Ribose 5-phosphate <=> D-Ribulose 5-phosphate (R01056, EC 5.3.1.6). Catalysed by ribose 5-phosphate isomerase B: CPHO_03155.
Step 13: From the product of step 11: D-Xylulose 5-phosphate => D-Ribulose 5-phosphate. D-Ribulose 5-phosphate <=> D-Xylulose 5-phosphate (R01529, EC 5.1.3.1). Catalysed by ribulose-phosphate 3-epimerase: CPHO_05760.
Step 14: D-Ribulose 5-phosphate => D-Ribulose 1,5-bisphosphate. Reaction R01523. No gene is listed for this step.

Name of this pathway: Carbon fixation in photosynthetic organisms - Corynebacterium phocae
KEGG pathway cpho00710
Class: Metabolism > Energy metabolism

Modules complete in this genome:
  CAM (Crassulacean acid metabolism), dark (M00168)
